Pathway: Carbon fixation in photosynthetic organisms - Streptomyces lavendulae subsp. lavendulae
KEGG pathway slx00710
Organism: Streptomyces lavendulae subsp. lavendulae (Prokaryotes > Bacteria > Actinomycetota > Streptomyces)
Projected from a reference pathway through KEGG orthologs, so not all of it need apply to this organism.
Class: Metabolism > Energy metabolism

CAM (Crassulacean acid metabolism), dark (module M00168, complete in this genome):
Step 1: Phosphoenolpyruvate + CO2 => Oxaloacetate. Orthophosphate + Oxaloacetate <=> H2O + Phosphoenolpyruvate + CO2 (R00345, EC 4.1.1.31). Catalysed by phosphoenolpyruvate carboxylase: ppc (SLAV_22415).
Step 2: Oxaloacetate => (S)-Malate. (S)-Malate + NAD+ <=> Oxaloacetate + NADH + H+ (R00342, EC 1.1.1.37). Catalysed by malate dehydrogenase: mdh (SLAV_15340).

Reductive pentose phosphate cycle (Calvin cycle) (module M00165, partly present):
Step 1: CO2 + D-Ribulose 1,5-bisphosphate => 3-Phospho-D-glycerate. Reaction R00024. No gene is listed for this step.
Step 2: 3-Phospho-D-glycerate => 3-Phospho-D-glyceroyl phosphate. ATP + 3-Phospho-D-glycerate <=> ADP + 3-Phospho-D-glyceroyl phosphate (R01512, EC 2.7.2.3). Catalysed by phosphoglycerate kinase: pgk (SLAV_27845).
Step 3: 3-Phospho-D-glyceroyl phosphate => D-Glyceraldehyde 3-phosphate. D-Glyceraldehyde 3-phosphate + Orthophosphate + NAD+ <=> 3-Phospho-D-glyceroyl phosphate + NADH + H+ (R01061, EC 1.2.1.12). Catalysed by glyceraldehyde 3-phosphate dehydrogenase (phosphorylating): gap1 (SLAV_27840), gap2 (SLAV_31635), gap3 (SLAV_35550).
Step 4: D-Glyceraldehyde 3-phosphate <=> Glycerone phosphate (R01015, EC 5.3.1.1). Catalysed by triosephosphate isomerase (TIM): tpiA (SLAV_27850).
Step 5: D-Glyceraldehyde 3-phosphate + Glycerone phosphate => D-Fructose 1,6-bisphosphate. D-Fructose 1,6-bisphosphate <=> Glycerone phosphate + D-Glyceraldehyde 3-phosphate (R01068, EC 4.1.2.13). Catalysed by fructose-bisphosphate aldolase, class II: fbaA1 (SLAV_00910), fba (SLAV_20325), kbaY (SLAV_32740), fbaA2 (SLAV_38480).
Step 6: D-Fructose 1,6-bisphosphate => D-Fructose 6-phosphate. D-Fructose 1,6-bisphosphate + H2O <=> D-Fructose 6-phosphate + Orthophosphate (R00762, EC 3.1.3.11). Catalysed by fructose-1,6-bisphosphatase II: glpX (SLAV_14300).
Step 7: D-Fructose 6-phosphate + D-Glyceraldehyde 3-phosphate <=> D-Erythrose 4-phosphate + D-Xylulose 5-phosphate (R01067, EC 2.2.1.1). Catalysed by transketolase: fas1 (SLAV_07320), tkt (SLAV_27890).
Step 8: D-Erythrose 4-phosphate + Glycerone phosphate => Sedoheptulose 1,7-bisphosphate. Sedoheptulose 1,7-bisphosphate <=> Glycerone phosphate + D-Erythrose 4-phosphate (R01829, EC 4.1.2.13). Catalysed by fructose-bisphosphate aldolase, class II: fbaA1, fba, kbaY, fbaA2.
Step 9: From the product of step 7: D-Erythrose 4-phosphate + D-Fructose 6-phosphate => Sedoheptulose 7-phosphate + D-Glyceraldehyde 3-phosphate. Sedoheptulose 7-phosphate + D-Glyceraldehyde 3-phosphate <=> D-Erythrose 4-phosphate + D-Fructose 6-phosphate (R08575, EC 2.2.1.2). Catalysed by transaldolase: tal2 (SLAV_27885).
Step 10: From the product of step 8: Sedoheptulose 1,7-bisphosphate => Sedoheptulose 7-phosphate. Reaction R01845. No gene is listed for this step.
Step 11: Sedoheptulose 7-phosphate + D-Glyceraldehyde 3-phosphate <=> D-Ribose 5-phosphate + D-Xylulose 5-phosphate (R01641, EC 2.2.1.1). Catalysed by transketolase: fas1, tkt.
Step 12: D-Ribose 5-phosphate <=> D-Ribulose 5-phosphate (R01056, EC 5.3.1.6). Catalysed by ribose 5-phosphate isomerase B: rpiB (SLAV_24415).
Step 13: From the product of step 11: D-Xylulose 5-phosphate => D-Ribulose 5-phosphate. D-Ribulose 5-phosphate <=> D-Xylulose 5-phosphate (R01529, EC 5.1.3.1). Catalysed by ribulose-phosphate 3-epimerase: rpe (SLAV_30175).
Step 14: D-Ribulose 5-phosphate => D-Ribulose 1,5-bisphosphate. Reaction R01523. No gene is listed for this step.

Further reactions:
Pyruvate => Phosphoenolpyruvate. ATP + Pyruvate + Orthophosphate <=> AMP + Phosphoenolpyruvate + Diphosphate (R00206, EC 2.7.9.1). Catalysed by pyruvate, orthophosphate dikinase: ppdK1 (SLAV_24965), ppdK2 (SLAV_34370).

Modules complete in this genome:
CAM (Crassulacean acid metabolism), dark (M00168)
